Pathway: Glutathione metabolism - Moellerella wisconsensis
KEGG pathway mwi00480
Organism: Moellerella wisconsensis (Prokaryotes > Bacteria > Enterobacteria > Moellerella)
The steps and any description are KEGG's general ones. This genome's genes are matched to them by orthology.
Class: Metabolism > Metabolism of other amino acids

[Glutathione biosynthesis, glutamate => glutathione (module M00118, complete in this genome)]
(1) L-Glutamate => gamma-L-Glutamyl-L-cysteine. ATP + L-Glutamate + L-Cysteine <=> ADP + Orthophosphate + gamma-L-Glutamyl-L-cysteine (R00894, EC 6.3.2.2). Catalysed by glutamate---cysteine ligase: gshA (MNY66_03415).
(2) gamma-L-Glutamyl-L-cysteine => Glutathione. ATP + gamma-L-Glutamyl-L-cysteine + Glycine <=> ADP + Orthophosphate + Glutathione (R00497, EC 6.3.2.3). Catalysed by glutathione synthase: gshB (MNY66_03210).

[Further reactions]
  5-Oxoproline => L-Glutamate. ATP + 5-Oxoproline + 2 H2O <=> ADP + Orthophosphate + L-Glutamate (R00251, EC 3.5.2.9). Catalysed by 5-oxoprolinase (ATP-hydrolysing) subunit A: MNY66_06435.
  NADPH + Glutathione disulfide => NADP+ + Glutathione. 2 Glutathione + NADP+ <=> Glutathione disulfide + NADPH + H+ (R00115, EC 1.8.1.7). Catalysed by glutathione reductase (NADPH): gorA (MNY66_01050).
  Cys-Gly => Glycine + L-Cysteine. Cys-Gly + H2O <=> L-Cysteine + Glycine (R00899, EC 3.4.11.1, 3.4.11.2, 3.4.11.23, 3.4.13.-). Catalysed by leucyl aminopeptidase: pepA (MNY66_14180); aminopeptidase N: pepN (MNY66_05110); dipeptidase D: pepD (MNY66_03330); PepB aminopeptidase: pepB (MNY66_10380).
  Spermidine + Glutathione => Glutathionylspermidine. ATP + Glutathione + Spermidine <=> ADP + Orthophosphate + Glutathionylspermidine (R01917, EC 6.3.1.8). Catalysed by glutathionylspermidine amidase/synthetase: gss (MNY66_11630).
  Glutathionylspermidine => Spermidine + Glutathione. Glutathionylspermidine + H2O <=> Glutathione + Spermidine (R01918, EC 3.5.1.78). Catalysed by glutathionylspermidine amidase/synthetase: gss.
  RX + Glutathione => R-S-Glutathione. RX + Glutathione <=> Halide + R-S-Glutathione (R03522, EC 2.5.1.18). Catalysed by glutathione S-transferase: MNY66_04345, gstA (MNY66_07140), MNY66_11435.
  R-S-Cysteinylglycine => S-Substituted L-cysteine + Glycine. R-S-Cysteinylglycine + H2O <=> S-Substituted L-cysteine + Glycine (R04951, EC 3.4.11.1, 3.4.11.2, 3.4.11.23, 3.4.13.-). Catalysed by leucyl aminopeptidase: pepA; aminopeptidase N: pepN; dipeptidase D: pepD; PepB aminopeptidase: pepB.
  NADP+ => NADPH. Isocitrate + NADP+ <=> 2-Oxoglutarate + CO2 + NADPH + H+ (R00267, EC 1.1.1.42). Catalysed by isocitrate dehydrogenase: icd (MNY66_09255).
  NADP+ => NADPH. 6-Phospho-D-gluconate + NADP+ <=> D-Ribulose 5-phosphate + CO2 + NADPH + H+ (R01528, EC 1.1.1.44). Catalysed by 6-phosphogluconate dehydrogenase: gndA (MNY66_04285), gnd (MNY66_00605).
  NADP+ => NADPH. beta-D-Glucose 6-phosphate + NADP+ <=> D-Glucono-1,5-lactone 6-phosphate + NADPH + H+ (R02736, EC 1.1.1.363, 1.1.1.49). Catalysed by glucose-6-phosphate 1-dehydrogenase: zwf (MNY66_07745), zwf (MNY66_00610).

[Modules complete in this genome]
  Glutathione biosynthesis, glutamate => glutathione (M00118)
